Predicted complex CNP-IFI35-NMI-TIGAR
Organism: Homo sapiens
Complex Portal accession: CPX-25331

Components:
- CNP (Myelin protein CNP, UniProt P09543)
- IFI35 (Interferon-induced 35 kDa protein, UniProt P80217)
- NMI (N-myc-interactor, UniProt Q13287)
- TIGAR (Fructose-2,6-bisphosphatase TIGAR, UniProt Q9NQ88)

hu.MAP: huMAP3_00697.1
Evidence: machine learning method evidence used in automatic assertion (ECO:0008004)